Fatty acid biosynthesis - Terriglobus albidus
KEGG pathway talb00061
Organism: Terriglobus albidus (Prokaryotes > Bacteria > Acidobacteriota > Terriglobus)
Derived from the reference map by orthology, which does not show that the pathway is active here.
Class: Metabolism > Lipid metabolism

[Fatty acid biosynthesis, elongation (module M00083, complete in this genome)]
Step 1: Acetyl-[acyl-carrier protein] + Malonyl-[acyl-carrier protein] => Acetoacetyl-[acp]. Acetyl-[acyl-carrier protein] + Malonyl-[acyl-carrier protein] <=> Acetoacetyl-[acp] + CO2 + Acyl-carrier protein (R04355, EC 2.3.1.179). Catalysed by 3-oxoacyl-[acyl-carrier-protein] synthase II: fabF (FTW19_04755).
Step 2: Acetoacetyl-[acp] <=> (3R)-3-Hydroxybutanoyl-[acyl-carrier protein]. (3R)-3-Hydroxybutanoyl-[acyl-carrier protein] + NADP+ <=> Acetoacetyl-[acp] + NADPH + H+ (R04533, EC 1.1.1.100). Catalysed by 3-oxoacyl-[acyl-carrier protein] reductase: FTW19_00420, FTW19_07045, FTW19_08085, FTW19_12295, FTW19_12375, FTW19_20160, FTW19_20765, fabG (FTW19_20795), FTW19_21250, FTW19_22645, FTW19_23850.
Step 3: (3R)-3-Hydroxybutanoyl-[acyl-carrier protein] <=> But-2-enoyl-[acyl-carrier protein]. (3R)-3-Hydroxybutanoyl-[acyl-carrier protein] <=> But-2-enoyl-[acyl-carrier protein] + H2O (R04428, EC 4.2.1.59). Catalysed by 3-hydroxyacyl-[acyl-carrier-protein] dehydratase: fabZ (FTW19_00430).
Step 4: But-2-enoyl-[acyl-carrier protein] <=> Butyryl-[acp]. Butyryl-[acp] + NAD+ <=> But-2-enoyl-[acyl-carrier protein] + NADH + H+ (R04429, EC 1.3.1.9). Catalysed by enoyl-[acyl-carrier protein] reductase I: FTW19_24460. Alternatively: Butyryl-[acp] + NADP+ <=> But-2-enoyl-[acyl-carrier protein] + NADPH + H+ (R04430, EC 1.3.1.10). Catalysed by enoyl-[acyl-carrier protein] reductase I: FTW19_24460.
Step 5: Butyryl-[acp] + Malonyl-[acyl-carrier protein] => 3-Oxohexanoyl-[acp]. Butyryl-[acp] + Malonyl-[acyl-carrier protein] <=> 3-Oxohexanoyl-[acp] + CO2 + Acyl-carrier protein (R04952, EC 2.3.1.179). Catalysed by 3-oxoacyl-[acyl-carrier-protein] synthase II: fabF.
Step 6: 3-Oxohexanoyl-[acp] <=> (3R)-3-Hydroxyhexanoyl-[acyl-carrier protein]. (3R)-3-Hydroxyhexanoyl-[acyl-carrier protein] + NADP+ <=> 3-Oxohexanoyl-[acp] + NADPH + H+ (R04953, EC 1.1.1.100). Catalysed by 3-oxoacyl-[acyl-carrier protein] reductase: FTW19_00420, FTW19_07045, FTW19_08085, FTW19_12295, FTW19_12375, FTW19_20160, FTW19_20765, fabG, FTW19_21250, FTW19_22645, FTW19_23850.
Step 7: (3R)-3-Hydroxyhexanoyl-[acyl-carrier protein] <=> trans-Hex-2-enoyl-[acp]. (3R)-3-Hydroxyhexanoyl-[acyl-carrier protein] <=> trans-Hex-2-enoyl-[acp] + H2O (R04954, EC 4.2.1.59). Catalysed by 3-hydroxyacyl-[acyl-carrier-protein] dehydratase: fabZ.
Step 8: trans-Hex-2-enoyl-[acp] <=> Hexanoyl-[acp]. Hexanoyl-[acp] + NAD+ <=> trans-Hex-2-enoyl-[acp] + NADH + H+ (R04955, EC 1.3.1.9). Catalysed by enoyl-[acyl-carrier protein] reductase I: FTW19_24460. Alternatively: Hexanoyl-[acp] + NADP+ <=> trans-Hex-2-enoyl-[acp] + NADPH + H+ (R04956, EC 1.3.1.10). Catalysed by enoyl-[acyl-carrier protein] reductase I: FTW19_24460.
Step 9: Hexanoyl-[acp] + Malonyl-[acyl-carrier protein] => 3-Oxooctanoyl-[acp]. Hexanoyl-[acp] + Malonyl-[acyl-carrier protein] <=> 3-Oxooctanoyl-[acp] + CO2 + Acyl-carrier protein (R04957, EC 2.3.1.179). Catalysed by 3-oxoacyl-[acyl-carrier-protein] synthase II: fabF.
Step 10: 3-Oxooctanoyl-[acp] <=> (3R)-3-Hydroxyoctanoyl-[acyl-carrier protein]. (3R)-3-Hydroxyoctanoyl-[acyl-carrier protein] + NADP+ <=> 3-Oxooctanoyl-[acp] + NADPH + H+ (R04536, EC 1.1.1.100). Catalysed by 3-oxoacyl-[acyl-carrier protein] reductase: FTW19_00420, FTW19_07045, FTW19_08085, FTW19_12295, FTW19_12375, FTW19_20160, FTW19_20765, fabG, FTW19_21250, FTW19_22645, FTW19_23850.
Step 11: (3R)-3-Hydroxyoctanoyl-[acyl-carrier protein] <=> trans-Oct-2-enoyl-[acp]. (3R)-3-Hydroxyoctanoyl-[acyl-carrier protein] <=> trans-Oct-2-enoyl-[acp] + H2O (R04537, EC 4.2.1.59). Catalysed by 3-hydroxyacyl-[acyl-carrier-protein] dehydratase: fabZ.
Step 12: trans-Oct-2-enoyl-[acp] <=> Octanoyl-[acp]. Octanoyl-[acp] + NAD+ <=> trans-Oct-2-enoyl-[acp] + NADH + H+ (R04958, EC 1.3.1.9). Catalysed by enoyl-[acyl-carrier protein] reductase I: FTW19_24460. Alternatively: Octanoyl-[acp] + NADP+ <=> trans-Oct-2-enoyl-[acp] + NADPH + H+ (R04959, EC 1.3.1.10). Catalysed by enoyl-[acyl-carrier protein] reductase I: FTW19_24460.
Step 13: Octanoyl-[acp] + Malonyl-[acyl-carrier protein] => 3-Oxodecanoyl-[acp]. Octanoyl-[acp] + Malonyl-[acyl-carrier protein] <=> 3-Oxodecanoyl-[acp] + CO2 + Acyl-carrier protein (R04960, EC 2.3.1.179). Catalysed by 3-oxoacyl-[acyl-carrier-protein] synthase II: fabF.
Step 14: 3-Oxodecanoyl-[acp] <=> (3R)-3-Hydroxydecanoyl-[acyl-carrier protein]. (3R)-3-Hydroxydecanoyl-[acyl-carrier protein] + NADP+ <=> 3-Oxodecanoyl-[acp] + NADPH (R04534, EC 1.1.1.100). Catalysed by 3-oxoacyl-[acyl-carrier protein] reductase: FTW19_00420, FTW19_07045, FTW19_08085, FTW19_12295, FTW19_12375, FTW19_20160, FTW19_20765, fabG, FTW19_21250, FTW19_22645, FTW19_23850.
Step 15: (3R)-3-Hydroxydecanoyl-[acyl-carrier protein] <=> trans-Dec-2-enoyl-[acp]. (3R)-3-Hydroxydecanoyl-[acyl-carrier protein] <=> trans-Dec-2-enoyl-[acp] + H2O (R04535, EC 4.2.1.59). Catalysed by 3-hydroxyacyl-[acyl-carrier-protein] dehydratase: fabZ.
Step 16: trans-Dec-2-enoyl-[acp] <=> Decanoyl-[acp]. Decanoyl-[acp] + NAD+ <=> trans-Dec-2-enoyl-[acp] + NADH + H+ (R04961, EC 1.3.1.9). Catalysed by enoyl-[acyl-carrier protein] reductase I: FTW19_24460. Alternatively: Decanoyl-[acp] + NADP+ <=> trans-Dec-2-enoyl-[acp] + NADPH + H+ (R04962, EC 1.3.1.10). Catalysed by enoyl-[acyl-carrier protein] reductase I: FTW19_24460.
Step 17: Decanoyl-[acp] + Malonyl-[acyl-carrier protein] => 3-Oxododecanoyl-[acp]. Decanoyl-[acp] + Malonyl-[acyl-carrier protein] <=> 3-Oxododecanoyl-[acp] + CO2 + Acyl-carrier protein (R04963, EC 2.3.1.179). Catalysed by 3-oxoacyl-[acyl-carrier-protein] synthase II: fabF.
Step 18: 3-Oxododecanoyl-[acp] <=> (3R)-3-Hydroxydodecanoyl-[acyl-carrier protein]. (3R)-3-Hydroxydodecanoyl-[acyl-carrier protein] + NADP+ <=> 3-Oxododecanoyl-[acp] + NADPH + H+ (R04964, EC 1.1.1.100). Catalysed by 3-oxoacyl-[acyl-carrier protein] reductase: FTW19_00420, FTW19_07045, FTW19_08085, FTW19_12295, FTW19_12375, FTW19_20160, FTW19_20765, fabG, FTW19_21250, FTW19_22645, FTW19_23850.
Step 19: (3R)-3-Hydroxydodecanoyl-[acyl-carrier protein] <=> trans-Dodec-2-enoyl-[acp]. (3R)-3-Hydroxydodecanoyl-[acyl-carrier protein] <=> trans-Dodec-2-enoyl-[acp] + H2O (R04965, EC 4.2.1.59). Catalysed by 3-hydroxyacyl-[acyl-carrier-protein] dehydratase: fabZ.
Step 20: trans-Dodec-2-enoyl-[acp] <=> Dodecanoyl-[acyl-carrier protein]. Dodecanoyl-[acyl-carrier protein] + NAD+ <=> trans-Dodec-2-enoyl-[acp] + NADH + H+ (R04724, EC 1.3.1.9). Catalysed by enoyl-[acyl-carrier protein] reductase I: FTW19_24460. Alternatively: Dodecanoyl-[acyl-carrier protein] + NADP+ <=> trans-Dodec-2-enoyl-[acp] + NADPH + H+ (R04725, EC 1.3.1.10). Catalysed by enoyl-[acyl-carrier protein] reductase I: FTW19_24460.
Step 21: Dodecanoyl-[acyl-carrier protein] + Malonyl-[acyl-carrier protein] => 3-Oxotetradecanoyl-[acp]. Dodecanoyl-[acyl-carrier protein] + Malonyl-[acyl-carrier protein] <=> 3-Oxotetradecanoyl-[acp] + CO2 + Acyl-carrier protein (R04726, EC 2.3.1.179). Catalysed by 3-oxoacyl-[acyl-carrier-protein] synthase II: fabF.
Step 22: 3-Oxotetradecanoyl-[acp] <=> (3R)-3-Hydroxytetradecanoyl-[acyl-carrier protein]. (3R)-3-Hydroxytetradecanoyl-[acyl-carrier protein] + NADP+ <=> 3-Oxotetradecanoyl-[acp] + NADPH + H+ (R04566, EC 1.1.1.100). Catalysed by 3-oxoacyl-[acyl-carrier protein] reductase: FTW19_00420, FTW19_07045, FTW19_08085, FTW19_12295, FTW19_12375, FTW19_20160, FTW19_20765, fabG, FTW19_21250, FTW19_22645, FTW19_23850.
Step 23: (3R)-3-Hydroxytetradecanoyl-[acyl-carrier protein] <=> trans-Tetradec-2-enoyl-[acp]. (3R)-3-Hydroxytetradecanoyl-[acyl-carrier protein] <=> trans-Tetradec-2-enoyl-[acp] + H2O (R04568, EC 4.2.1.59). Catalysed by 3-hydroxyacyl-[acyl-carrier-protein] dehydratase: fabZ.
Step 24: trans-Tetradec-2-enoyl-[acp] <=> Tetradecanoyl-[acp]. Tetradecanoyl-[acp] + NAD+ <=> trans-Tetradec-2-enoyl-[acp] + NADH + H+ (R04966, EC 1.3.1.9). Catalysed by enoyl-[acyl-carrier protein] reductase I: FTW19_24460. Alternatively: Tetradecanoyl-[acp] + NADP+ <=> trans-Tetradec-2-enoyl-[acp] + NADPH + H+ (R04967, EC 1.3.1.10). Catalysed by enoyl-[acyl-carrier protein] reductase I: FTW19_24460.
Step 25: Tetradecanoyl-[acp] + Malonyl-[acyl-carrier protein] => 3-Oxohexadecanoyl-[acp]. Tetradecanoyl-[acp] + Malonyl-[acyl-carrier protein] <=> 3-Oxohexadecanoyl-[acp] + CO2 + Acyl-carrier protein (R04968, EC 2.3.1.179). Catalysed by 3-oxoacyl-[acyl-carrier-protein] synthase II: fabF.
Step 26: 3-Oxohexadecanoyl-[acp] <=> (3R)-3-Hydroxypalmitoyl-[acyl-carrier protein]. (3R)-3-Hydroxypalmitoyl-[acyl-carrier protein] + NADP+ <=> 3-Oxohexadecanoyl-[acp] + NADPH + H+ (R04543, EC 1.1.1.100). Catalysed by 3-oxoacyl-[acyl-carrier protein] reductase: FTW19_00420, FTW19_07045, FTW19_08085, FTW19_12295, FTW19_12375, FTW19_20160, FTW19_20765, fabG, FTW19_21250, FTW19_22645, FTW19_23850.
Step 27: (3R)-3-Hydroxypalmitoyl-[acyl-carrier protein] <=> trans-Hexadec-2-enoyl-[acp]. (3R)-3-Hydroxypalmitoyl-[acyl-carrier protein] <=> trans-Hexadec-2-enoyl-[acp] + H2O (R04544, EC 4.2.1.59). Catalysed by 3-hydroxyacyl-[acyl-carrier-protein] dehydratase: fabZ.
Step 28: trans-Hexadec-2-enoyl-[acp] <=> Hexadecanoyl-[acp]. Hexadecanoyl-[acp] + NAD+ <=> trans-Hexadec-2-enoyl-[acp] + NADH + H+ (R04969, EC 1.3.1.9). Catalysed by enoyl-[acyl-carrier protein] reductase I: FTW19_24460. Alternatively: Hexadecanoyl-[acp] + NADP+ <=> trans-Hexadec-2-enoyl-[acp] + NADPH + H+ (R04970, EC 1.3.1.10). Catalysed by enoyl-[acyl-carrier protein] reductase I: FTW19_24460.

[Fatty acid biosynthesis, initiation (module M00082, complete in this genome)]
Step 1: Acetyl-CoA <=> Malonyl-CoA. ATP + Acetyl-CoA + HCO3- <=> ADP + Orthophosphate + Malonyl-CoA (R00742, EC 6.4.1.2). Catalysed by acetyl-CoA carboxylase, biotin carboxylase subunit: accC (FTW19_15305); acetyl-CoA carboxylase carboxyl transferase subunit alpha: FTW19_14800; acetyl-CoA carboxylase carboxyl transferase subunit beta: FTW19_02900; acetyl-CoA carboxylase biotin carboxyl carrier protein: accB (FTW19_15310).
Step 2: Malonyl-CoA => Malonyl-[acyl-carrier protein]. Malonyl-CoA + Acyl-carrier protein <=> CoA + Malonyl-[acyl-carrier protein] (R01626, EC 2.3.1.39). Catalysed by [acyl-carrier-protein] S-malonyltransferase: fabD (FTW19_06880).
Step 3: From the substrate of step 1: Acetyl-CoA => Acetyl-[acyl-carrier protein]. Reaction R01624. No gene is listed for this step.
Step 4: Acetyl-[acyl-carrier protein] + Malonyl-[acyl-carrier protein] => Acetoacetyl-[acp]. Reaction R04355 (fabF), as in step 1 of module M00083.
- Alternative to steps 3-4: Acetyl-CoA + Malonyl-[acyl-carrier protein] => Acetoacetyl-[acp]. Acetyl-CoA + Malonyl-[acyl-carrier protein] <=> Acetoacetyl-[acp] + CoA + CO2 (R10707, EC 2.3.1.180). Catalysed by 3-oxoacyl-[acyl-carrier-protein] synthase III: FTW19_12220.

[Further reactions]
- Hexadecanoic acid => Palmitoyl-CoA. ATP + Hexadecanoic acid + CoA <=> AMP + Palmitoyl-CoA + Diphosphate (R01280, EC 6.2.1.3). Catalysed by long-chain-fatty-acid---CoA ligase: FTW19_09445, FTW19_13650, FTW19_14250.
- Acyl-[acyl-carrier protein] + Malonyl-[acyl-carrier protein] => 3-Oxoacyl-[acyl-carrier protein]. Acyl-[acyl-carrier protein] + Malonyl-[acyl-carrier protein] <=> 3-Oxoacyl-[acyl-carrier protein] + CO2 + Acyl-carrier protein (R02768, EC 2.3.1.179). Catalysed by 3-oxoacyl-[acyl-carrier-protein] synthase II: fabF.
- 3-Oxoacyl-[acyl-carrier protein] <=> (3R)-3-Hydroxyacyl-[acyl-carrier protein]. (3R)-3-Hydroxyacyl-[acyl-carrier protein] + NADP+ <=> 3-Oxoacyl-[acyl-carrier protein] + NADPH + H+ (R02767, EC 1.1.1.100). Catalysed by 3-oxoacyl-[acyl-carrier protein] reductase: FTW19_00420, FTW19_07045, FTW19_08085, FTW19_12295, FTW19_12375, FTW19_20160, FTW19_20765, fabG, FTW19_21250, FTW19_22645, FTW19_23850.
- (3R)-3-Hydroxyacyl-[acyl-carrier protein] <=> trans-2,3-Dehydroacyl-[acyl-carrier protein]. (3R)-3-Hydroxyacyl-[acyl-carrier protein] <=> trans-2,3-Dehydroacyl-[acyl-carrier protein] + H2O (R10208, EC 4.2.1.59). Catalysed by 3-hydroxyacyl-[acyl-carrier-protein] dehydratase: fabZ.
- trans-2,3-Dehydroacyl-[acyl-carrier protein] <=> Acyl-[acyl-carrier protein]. Acyl-[acyl-carrier protein] + NAD+ <=> trans-2,3-Dehydroacyl-[acyl-carrier protein] + NADH + H+ (R01403, EC 1.3.1.9). Catalysed by enoyl-[acyl-carrier protein] reductase I: FTW19_24460.
- trans-2,3-Dehydroacyl-[acyl-carrier protein] <=> Acyl-[acyl-carrier protein]. Acyl-[acyl-carrier protein] + NADP+ <=> trans-2,3-Dehydroacyl-[acyl-carrier protein] + NADPH + H+ (R01404, EC 1.3.1.10). Catalysed by enoyl-[acyl-carrier protein] reductase I: FTW19_24460.
- Hexadecanoyl-[acp] + Malonyl-[acyl-carrier protein] => 3-Oxostearoyl-[acp]. Hexadecanoyl-[acp] + Malonyl-[acyl-carrier protein] <=> 3-Oxostearoyl-[acp] + Acyl-carrier protein + CO2 (R07762, EC 2.3.1.179). Catalysed by 3-oxoacyl-[acyl-carrier-protein] synthase II: fabF.
- 3-Oxostearoyl-[acp] <=> (3R)-3-Hydroxyoctadecanoyl-[acyl-carrier protein]. 3-Oxostearoyl-[acp] + NADPH + H+ <=> (3R)-3-Hydroxyoctadecanoyl-[acyl-carrier protein] + NADP+ (R07763, EC 1.1.1.100). Catalysed by 3-oxoacyl-[acyl-carrier protein] reductase: FTW19_00420, FTW19_07045, FTW19_08085, FTW19_12295, FTW19_12375, FTW19_20160, FTW19_20765, fabG, FTW19_21250, FTW19_22645, FTW19_23850.
- (3R)-3-Hydroxyoctadecanoyl-[acyl-carrier protein] <=> (2E)-Octadecenoyl-[acp]. (3R)-3-Hydroxyoctadecanoyl-[acyl-carrier protein] <=> (2E)-Octadecenoyl-[acp] + H2O (R07764, EC 2.3.1.-, 4.2.1.-). Catalysed by 3-hydroxyacyl-[acyl-carrier-protein] dehydratase: fabZ.
- (2E)-Octadecenoyl-[acp] <=> Octadecanoyl-[acyl-carrier protein]. (2E)-Octadecenoyl-[acp] + NADH + H+ <=> Octadecanoyl-[acyl-carrier protein] + NAD+ (R07765, EC 1.3.1.9). Catalysed by enoyl-[acyl-carrier protein] reductase I: FTW19_24460.
- Long-chain fatty acid => Long-chain acyl-CoA. ATP + Long-chain fatty acid + CoA <=> AMP + Diphosphate + Long-chain acyl-CoA (R00390, EC 6.2.1.3). Catalysed by long-chain-fatty-acid---CoA ligase: FTW19_09445, FTW19_13650, FTW19_14250.

[Other genes on the map]
- FTW19_04760: acyl carrier protein [K02078]
- FTW19_08140: acyl carrier protein [K02078]
- FTW19_23075: acyl carrier protein [K02078]

[Modules complete in this genome]
- beta-Oxidation, acyl-CoA synthesis (M00086)
- Fatty acid biosynthesis, initiation (M00082)
- Fatty acid biosynthesis, elongation (M00083)
